Pathway: Acarbose and validamycin biosynthesis - Tautonia plasticadhaerens
KEGG pathway tpla00525
Organism: Tautonia plasticadhaerens (Prokaryotes > Bacteria > Planctomycetota > Tautonia)
The steps and any description are KEGG's general ones. This genome's genes are matched to them by orthology.
Class: Metabolism > Biosynthesis of other secondary metabolites

Reactions:
- D-Glucose 1-phosphate => dTDP-glucose. dTTP + D-Glucose 1-phosphate <=> Diphosphate + dTDP-glucose (R02328, EC 2.7.7.24). Catalysed by glucose-1-phosphate thymidylyltransferase: rmlA1 (ElP_09520).
- dTDP-glucose => dTDP-4-oxo-6-deoxy-D-glucose. dTDP-glucose <=> dTDP-4-oxo-6-deoxy-D-glucose + H2O (R06513, EC 4.2.1.46). Catalysed by dTDP-glucose 4,6-dehydratase: rffG (ElP_09530), ElP_24070.
